CBX1: predicted functional interactions
Reactome functional interaction network. Organism: Homo sapiens.

CBX1 has a predicted functional interaction (classifier score) with BAHD1 (0.92), BAP1 (0.89), CBX3 (0.99), CBX5 (0.98), CHAF1A (0.94), CHD3 (0.92), CHD4 (0.96), EHMT1 (0.93), FANCD2 (0.93), H2AZ1 (0.94), KLF11 (0.89), L3MBTL1 (0.89), L3MBTL2 (0.91), MECP2 (0.91), MTA3 (0.88), NUCKS1 (0.89), PCGF6 (0.96), POGZ (0.94), RING1 (0.89), RPA4 (0.89), SCAI (0.93), SUV39H1 (0.95), SUV39H2 (0.92), TRIM24 (0.91), ZNF382 (0.88).